Chorismate biosynthesis in Duganella aquatilis

Class: Metabolic intermediate biosynthesis. Proteins placed by automatic annotation (unreviewed entries).

Sub-pathway: chorismate from D-erythrose 4-phosphate and phosphoenolpyruvate
Step 1 of 7: 3-deoxy-7-phosphoheptulonate synthase (EC 2.5.1.54). Genes: GJ698_14310 (A0A844CWT7), aroG (GJ698_26560, A0A844DGV6)
  D-erythrose 4-phosphate + phosphoenolpyruvate + H2O = 7-phospho-2-dehydro-3-deoxy-D-arabino-heptonate + phosphate [RHEA:14717]
Step 2 of 7: 3-dehydroquinate synthase (EC 4.2.3.4); shikimate kinase (EC 2.7.1.71). Genes: aroB (GJ698_23730, A0A844D2M8)
  7-phospho-2-dehydro-3-deoxy-D-arabino-heptonate = 3-dehydroquinate + phosphate [RHEA:21968]
  shikimate + ATP = 3-phosphoshikimate + ADP + H(+) [RHEA:13121]
Step 3 of 7: 3-dehydroquinate dehydratase (EC 4.2.1.10). Genes: aroQ (GJ698_13770, A0A844DBM0), aroD (GJ698_22425, A0A844DES7)
  3-dehydroquinate = 3-dehydroshikimate + H2O [RHEA:21096]
Step 4 of 7: shikimate dehydrogenase (NADP(+)) (EC 1.1.1.25). Genes: aroE (GJ698_13810, A0A844CZ41)
  shikimate + NADP(+) = 3-dehydroshikimate + NADPH + H(+) [RHEA:17737]
Step 6 of 7: 3-phosphoshikimate 1-carboxyvinyltransferase (EC 2.5.1.19). Genes: aroA (GJ698_24355, A0A844DEJ0)
  3-phosphoshikimate + phosphoenolpyruvate = 5-O-(1-carboxyvinyl)-3-phosphoshikimate + phosphate [RHEA:21256]
Step 7 of 7: chorismate synthase (EC 4.2.3.5). Genes: aroC (GJ698_06225, A0A844CUW3)
  5-O-(1-carboxyvinyl)-3-phosphoshikimate = chorismate + phosphate [RHEA:21020]
